AGORA2 Bifidobacterium ruminantium DSM 6489: Starch and sucrose metabolism
Organism: Bifidobacterium ruminantium DSM 6489
28 reactions and 17 genes.

- 8 H2O + starch, structure 1 (1,6-{7[1,4-Glc], 4[1,4-Glc]}) => 8 D-glucose + starch, structure 2 (1,6-{2[1,4-Glc], [1,4-Glc]}) in the extracellular space. Alpha-Amylase, Extracellular (Strch1 -> Strch2), no gene assigned. MetaNetX MNXR95832.
- H2O + starch, structure 2 (1,6-{2[1,4-Glc], [1,4-Glc]}) => D-glucose + Maltose in the extracellular space. Oligo-1, 6-Glucosidase (Strch2 ->Strch3), Extracellular, no gene assigned. MetaNetX MNXR102084.
- glycogen, structure 2 (glycogenin-1,6-{7[1,4-Glc], 4[1,4-Glc]}) + 8 H2O => 8 D-glucose + glycogen, structure 4 (glycogenin-1,6-{2[1,4-Glc], [1,4-Glc]}) in the extracellular space. Alpha-Amylase, Extracellular (Glygn2 -> Glygn4), no gene assigned. MetaNetX MNXR95833.
- glycogen, structure 4 (glycogenin-1,6-{2[1,4-Glc], [1,4-Glc]}) + H2O => D-glucose + glycogen, structure 5 (glycogenin-2[1,4-Glc]) in the extracellular space. Oligo-1, 6-Glucosidase (Glygn4 -> Glygn5), Extracellular, no gene assigned. MetaNetX MNXR102083.
- glycogen, structure 5 (glycogenin-2[1,4-Glc]) + H2O => Tyr-194 of apo-glycogenin protein (primer for glycogen synthesis) + Maltose in the extracellular space. Glucoamylase, Extracellular (Glygn5 -> Malt), no gene assigned. MetaNetX MNXR100033.
- Amylopectin, 900 repeat units + 299 H2O => 300 maltotriose in the extracellular space. Amylopectin hydrolysis, no gene assigned.
- amylose (n=300 repeat units, alpha-1,4-glc) + 199 H2O => 100 D-glucose + 100 Maltose in the extracellular space. amylose hydrolysis by alpha-1,4-amylase (EC 3.2.1.1), no gene assigned.
- cellobiose + H2O => 2 D-glucose in the cytosol. 1,4-beta-D-Glucan glucohydrolase (EC 3.2.1.21), encoded by g.239970.CDS.1581 or g.239970.CDS.1073 or g.239970.CDS.1555 or g.239970.CDS.1435 or g.239970.CDS.385. MetaNetX MNXR6106.
- H2O + alpha-Methyl-D-glucoside <=> D-glucose + methanol in the cytosol. beta-glucosidase (methyl-alpha-D-glucoside) (EC 3.2.1.21), encoded by g.239970.CDS.1581 or g.239970.CDS.1073 or g.239970.CDS.1555 or g.239970.CDS.385 or g.239970.CDS.1435. MetaNetX MNXR94312.
- H2O + beta-Methylglucoside <=> D-glucose + methanol in the cytosol. beta-glucosidase (EC 3.2.1.21), encoded by g.239970.CDS.1581 or g.239970.CDS.1073 or g.239970.CDS.1555 or g.239970.CDS.1435 or g.239970.CDS.385. MetaNetX MNXR94313.
- Dextrin + 5 H2O => 6 D-glucose in the cytosol. Maltodextrin glucosidase (dextrin) (EC 3.2.1.20), encoded by g.239970.CDS.1602. MetaNetX MNXR94314.
- H2O + Sucrose 6-phosphate => D-Fructose + D-Glucose 6-phosphate in the cytosol. beta-fructofuranosidase (EC 3.2.1.26), encoded by g.239970.CDS.956. MetaNetX MNXR82862.
- Glycogen + phosphate => D-Glucose 1-phosphate in the cytosol. glycogen phosphorylase, encoded by g.239970.CDS.1257. MetaNetX MNXR93939.
- H2O + Isomaltose, Brachiose => 2 D-glucose in the cytosol. Isomaltose 6-alpha-D-glucanohydrolase (EC 3.2.1.10), encoded by g.239970.CDS.1602. MetaNetX MNXR93734.
- H2O + Maltose 6-phosphate => D-Glucose 6-phosphate + D-glucose in the cytosol. maltose-6-phosphate hydrolase (EC 3.2.1.122), no gene assigned. MetaNetX MNXR93691.
- Trehalose <=> Maltose in the cytosol. maltose trehalose isomerase (EC 5.4.99.16), encoded by g.239970.CDS.1187. MetaNetX MNXR3648.
- Maltose + maltotriose => D-glucose + Maltotetraose in the cytosol. Amylomaltase (maltotriose) (EC 2.4.1.25), encoded by g.239970.CDS.1874 or g.239970.CDS.1740. MetaNetX MNXR94163.
- Maltose + Maltotetraose => D-glucose + maltopentaose in the cytosol. Amylomaltase (maltotetraose) (EC 2.4.1.25), encoded by g.239970.CDS.1740 or g.239970.CDS.1874. MetaNetX MNXR94164.
- Maltose + maltopentaose => D-glucose + Maltohexaose in the cytosol. Amylomaltase (maltopentaose) (EC 2.4.1.25), encoded by g.239970.CDS.1874 or g.239970.CDS.1740. MetaNetX MNXR94165.
- Maltose + Maltohexaose => D-glucose + maltoheptaose in the cytosol. Amylomaltase (maltohexaose) (EC 2.4.1.25), encoded by g.239970.CDS.1740 or g.239970.CDS.1874. MetaNetX MNXR94166.
- H2O + maltoheptaose => D-glucose + Maltohexaose in the cytosol. Maltodextrin glucosidase (maltoheptaose) (EC 3.2.1.1), encoded by g.239970.CDS.1602. MetaNetX MNXR94230.
- H2O + Maltohexaose => D-glucose + maltopentaose in the cytosol. Maltodextrin glucosidase (maltohexaose) (EC 3.2.1.1), encoded by g.239970.CDS.1602. MetaNetX MNXR94229.
- H2O + maltopentaose => D-glucose + Maltotetraose in the cytosol. Maltodextrin glucosidase (maltopentaose) (EC 3.2.1.1), encoded by g.239970.CDS.1602. MetaNetX MNXR93798.
- H2O + Maltotetraose => D-glucose + maltotriose in the cytosol. Maltodextrin glucosidase (maltotetraose) (EC 3.2.1.1), encoded by g.239970.CDS.1602. MetaNetX MNXR94228.
- H2O + maltotriose => D-glucose + Maltose in the cytosol. Maltodextrin Glucosidase (Maltotriose) (EC 3.2.1.20), encoded by g.239970.CDS.1602. MetaNetX MNXR101619.
- H2O + Maltose => 2 D-glucose in the cytosol. Alpha-Glucosidase (EC 3.2.1.20), encoded by g.239970.CDS.1602 or (g.239970.CDS.1856 or g.239970.CDS.855 or g.239970.CDS.953) or g.239970.CDS.1249. KEGG R00028; MetaNetX MNXR101350.
- Acetyl-CoA + Maltose <=> Acetyl-maltose + CoA in the cytosol. maltose O-acetyltransferase (EC 2.3.1.79), encoded by g.239970.CDS.720. MetaNetX MNXR3392.
- H2O + Trehalose => 2 D-glucose in the cytosol. Alpha, Alpha-Trehalase (EC 3.2.1.28), encoded by g.239970.CDS.1324. KEGG R06103; MetaNetX MNXR95163.